One subsystem of EMBL GEMs Actinoalloteichus hoggarensis DSM 45943, a genome-scale metabolic model of Actinoalloteichus hoggarensis DSM 45943: 5 reactions and 5 genes.
The model file names no subsystems; reactions are grouped by the subsystem or pathway that their identifiers have in BiGG, VMH, KEGG or MetaCyc, so a group may be only a fragment of its pathway.

1. Acetyl CoA C acyltransferase  decanoyl CoA, EC 2.3.1.16
   Acetyl-CoA + Decanoyl CoA <-> 3-Oxododecanoyl-CoA + Coenzyme A  (cytosol)
   Genes: WP_093940098.1

2. Acetyl CoA C acyltransferase  dodecanoyl CoA
   Acetyl-CoA + Dodecanoyl CoA n C120CoA <-> 3-Oxotetradecanoyl-CoA + Coenzyme A  (cytosol)
   Genes: WP_093940098.1

3. Acyl CoA dehydrogenase  2 methylbutnoyl CoA, EC 1.3.99.2
   O2 + 2 2-Methylbutanoyl-CoA -> 2 H2O + 2 Trans-2-Methylbut-2-enoyl-CoA  (cytosol)
   Genes: WP_093941968.1 or WP_093943373.1

4. Acyl CoA dehydrogenase  decanoyl CoA, EC 1.1.1, 1.3.99.3
   Nicotinamide adenine dinucleotide + Decanoyl CoA <-> Trans-Dec-2-enoyl-CoA + H+ + Nicotinamide adenine dinucleotide - reduced  (cytosol)
   Genes: WP_093941570.1 or WP_093943466.1

5. Acyl CoA dehydrogenase  dodecanoyl CoA
   Nicotinamide adenine dinucleotide + Dodecanoyl CoA n C120CoA <-> H+ + Nicotinamide adenine dinucleotide - reduced + Trans Dodec 2 enoyl CoA  (cytosol)
   Genes: WP_093941570.1 or WP_093943466.1

Subsystem: Lipids